Thiamine diphosphate biosynthesis in Pleomorphomonas diazotrophica

Class: Cofactor biosynthesis. Proteins placed by automatic annotation (unreviewed entries).

Sub-pathway: 4-methyl-5-(2-phosphoethyl)-thiazole from 5-(2-hydroxyethyl)-4-methylthiazole
Step 1 of 1: hydroxyethylthiazole kinase (EC 2.7.1.50). Genes: thiM (CXZ10_11610, A0A1I4S8Q8)
  5-(2-hydroxyethyl)-4-methylthiazole + ATP = 4-methyl-5-(2-phosphooxyethyl)-thiazole + ADP + H(+) [RHEA:24212]

Sub-pathway: thiamine diphosphate from thiamine phosphate
Step 1 of 1: thiamine-phosphate kinase (EC 2.7.4.16). Genes: thiL (CXZ10_02625, A0A1I4R0Z5)
  thiamine phosphate + ATP = thiamine diphosphate + ADP [RHEA:15913]

Not placed at a step:
Member: aminopyrimidine aminohydrolase (EC 3.5.99.2). Genes: tenA (CXZ10_03505, A0A1I4QTH6)
  4-amino-5-aminomethyl-2-methylpyrimidine + H2O = 4-amino-5-hydroxymethyl-2-methylpyrimidine + NH4(+) [RHEA:31799]
  thiamine + H2O = 5-(2-hydroxyethyl)-4-methylthiazole + 4-amino-5-hydroxymethyl-2-methylpyrimidine + H(+) [RHEA:17509]
Other members. Genes: thiD (CXZ10_01720, A0A1I4R7P7)
